Pathway: Fructose and mannose metabolism - Enterobacter quasiroggenkampii
KEGG pathway equ00051
Organism: Enterobacter quasiroggenkampii (Prokaryotes > Bacteria > Enterobacteria > Enterobacter)
The steps and any description are KEGG's general ones. This genome's genes are matched to them by orthology.
Class: Metabolism > Carbohydrate metabolism

GDP-Man biosynthesis, Fru-6P => GDP-Man (module M01000, complete in this genome):
1. D-Fructose 6-phosphate <=> D-Mannose 6-phosphate. D-Mannose 6-phosphate <=> D-Fructose 6-phosphate (R00772, EC 5.3.1.8). Catalysed by mannose-6-phosphate isomerase: manA (OM418_09505).
2. D-Mannose 6-phosphate <=> D-Mannose 1-phosphate (R01818, EC 5.4.2.8). Catalysed by phosphomannomutase: cpsG (OM418_14325).
3. D-Mannose 1-phosphate => GDP-mannose. GTP + D-Mannose 1-phosphate <=> Diphosphate + GDP-mannose (R00885, EC 2.7.7.13). Catalysed by mannose-1-phosphate guanylyltransferase: cpsB (OM418_14330).

GDP-L-Fuc biosynthesis, GDP-Man => GDP-L-Fuc (module M01016, complete in this genome):
1. GDP-mannose => GDP-4-dehydro-6-deoxy-D-mannose. GDP-mannose <=> GDP-4-dehydro-6-deoxy-D-mannose + H2O (R00888, EC 4.2.1.47). Catalysed by GDPmannose 4,6-dehydratase: gmd (OM418_14350).
2. GDP-4-dehydro-6-deoxy-D-mannose => GDP-L-fucose. GDP-L-fucose + NADP+ <=> GDP-4-dehydro-6-deoxy-D-mannose + NADPH + H+ (R05692, EC 1.1.1.271). Catalysed by GDP-L-fucose synthase: OM418_14345.

Further reactions:
  D-Fructose => D-Fructose 6-phosphate. ATP + D-Fructose <=> ADP + D-Fructose 6-phosphate (R00760, EC 2.7.1.4). Catalysed by fructokinase: mak (OM418_04570), OM418_11395.
  D-Fructose 6-phosphate => D-Fructose 1,6-bisphosphate. ATP + D-Fructose 6-phosphate <=> ADP + D-Fructose 1,6-bisphosphate (R00756, EC 2.7.1.11). Catalysed by 6-phosphofructokinase 1: pfkA (OM418_21800); 6-phosphofructokinase 2: pfkB (OM418_08815).
  D-Fructose 1,6-bisphosphate => D-Fructose 6-phosphate. D-Fructose 1,6-bisphosphate + H2O <=> D-Fructose 6-phosphate + Orthophosphate (R00762, EC 3.1.3.11). Catalysed by fructose-1,6-bisphosphatase II: glpX (OM418_21760); fructose-1,6-bisphosphatase I: fbp (OM418_02325).
  D-Fructose 1,6-bisphosphate <=> D-Glyceraldehyde 3-phosphate. D-Fructose 1,6-bisphosphate <=> Glycerone phosphate + D-Glyceraldehyde 3-phosphate (R01068, EC 4.1.2.13). Catalysed by fructose-bisphosphate aldolase, class II: OM418_01655, fbaA (OM418_18305); fructose-bisphosphate aldolase, class I: fbaB (OM418_14490).
  D-Glyceraldehyde 3-phosphate <=> Glycerone phosphate (R01015, EC 5.3.1.1). Catalysed by triosephosphate isomerase (TIM): tpiA (OM418_21780).
  D-Fructose 1-phosphate <=> Glycerone phosphate + D-Glyceraldehyde (R02568, EC 4.1.2.13). Catalysed by fructose-bisphosphate aldolase, class II: OM418_01655, fbaA; fructose-bisphosphate aldolase, class I: fbaB.
  D-Fructose 1-phosphate => D-Fructose 1,6-bisphosphate. ATP + D-Fructose 1-phosphate <=> ADP + D-Fructose 1,6-bisphosphate (R13203, EC 2.7.1.56). Catalysed by 1-phosphofructokinase: fruK (OM418_14840).
  D-Fructose => D-Fructose 1-phosphate. Protein N(pi)-phospho-L-histidine + D-Fructose <=> Protein histidine + D-Fructose 1-phosphate (R03232, EC 2.7.1.202). Catalysed by fructose PTS system EIIBC or EIIC component: fruA (OM418_14835).
  D-Mannose => D-Mannose 6-phosphate. Protein N(pi)-phospho-L-histidine + D-Mannose <=> Protein histidine + D-Mannose 6-phosphate (R02630, EC 2.7.1.191). Catalysed by mannose PTS system EIIAB component: manX (OM418_13160); mannose PTS system EIIC component: manY (OM418_13165); mannose PTS system EIID component: OM418_13170.
  2-(alpha-D-Mannosyl)-3-phosphoglycerate => 2-O-(alpha-D-Mannosyl)-D-glycerate. 2-(alpha-D-Mannosyl)-3-phosphoglycerate + H2O <=> 2-O-(alpha-D-Mannosyl)-D-glycerate + Orthophosphate (R05790, EC 3.1.3.70). Catalysed by mannosyl-3-phosphoglycerate phosphatase: OM418_13870.
  L-Rhamnose <=> L-Rhamnulose (R02437, EC 5.3.1.14). Catalysed by L-rhamnose isomerase: rhaA (OM418_21855).
  L-Rhamnulose => L-Rhamnulose 1-phosphate. ATP + L-Rhamnulose <=> ADP + L-Rhamnulose 1-phosphate (R03014, EC 2.7.1.5). Catalysed by rhamnulokinase: rhaB (OM418_21850).
  L-Rhamnulose 1-phosphate => (S)-Lactaldehyde + Glycerone phosphate. L-Rhamnulose 1-phosphate <=> Glycerone phosphate + (S)-Lactaldehyde (R02263, EC 4.1.2.19). Catalysed by rhamnulose-1-phosphate aldolase: rhaD (OM418_21860).
  alpha-D-Glucose <=> D-Fructose (R00878, EC 5.3.1.5). Catalysed by xylose isomerase: xylA (OM418_00805).
  D-Sorbitol => Sorbitol 6-phosphate. Protein N(pi)-phospho-L-histidine + D-Sorbitol <=> Protein histidine + Sorbitol 6-phosphate (R05820, EC 2.7.1.198). Catalysed by glucitol/sorbitol PTS system EIIA component: srlB (OM418_17235); glucitol/sorbitol PTS system EIIB component: OM418_17230; glucitol/sorbitol PTS system EIIC component: srlA (OM418_17225).
  Sorbitol 6-phosphate <=> D-Fructose 6-phosphate. Sorbitol 6-phosphate + NAD+ <=> D-Fructose 6-phosphate + NADH + H+ (R07133, EC 1.1.1.140). Catalysed by sorbitol-6-phosphate 2-dehydrogenase: srlD (OM418_17240).
  D-Mannitol 1-phosphate <=> D-Fructose 6-phosphate. D-Mannitol 1-phosphate + NAD+ <=> D-Fructose 6-phosphate + NADH + H+ (R00758, EC 1.1.1.17). Catalysed by mannitol-1-phosphate 5-dehydrogenase: mtlD (OM418_00645).
  D-Mannitol 1-phosphate <=> Mannitol. D-Mannitol 1-phosphate + H2O <=> Mannitol + Orthophosphate (R02167, EC 3.1.3.22). Catalysed by mannitol-1-/sugar-/sorbitol-6-phosphatase: OM418_15360; mannitol-1-/sugar-/sorbitol-6-/2-deoxyglucose-6-phosphatase: hxpB (OM418_08795).
  Mannitol => D-Mannitol 1-phosphate. Protein N(pi)-phospho-L-histidine + Mannitol <=> Protein histidine + D-Mannitol 1-phosphate (R02704, EC 2.7.1.197). Catalysed by mannitol PTS system EIICBA or EIICB component: OM418_00650.

Compounds on the reference map, across all species:
D-Fructose 6-phosphate; D-Fructose; GDP-mannose; Glycerone phosphate; D-Glyceraldehyde 3-phosphate; D-Mannose; (S)-Lactate; L-Sorbose; alpha-D-Glucose; D-Mannose 6-phosphate; GDP-L-fucose; D-Fructose 1,6-bisphosphate; Mannitol; (S)-Lactaldehyde; Mannan; L-Rhamnose; D-Glyceraldehyde; D-Mannose 1-phosphate; D-Mannitol 1-phosphate; beta-D-Fructose 2,6-bisphosphate; D-Sorbitol; L-Rhamnulose; GDP-D-mannuronate; L-Fucose; D-Fructose 1-phosphate; Sorbitol 6-phosphate; L-Fuculose 1-phosphate; L-Rhamnulose 1-phosphate; GDP-4-dehydro-6-deoxy-D-mannose; Fructan; D-Allose; L-Fuconate; L-Fuculose; (Alginate)n; L-Rhamnonate; L-Rhamnofuranose; 1,4-beta-D-Mannan; Sorbose 1-phosphate; D-Allose 6-phosphate; GDP-6-deoxy-D-talose; L-Fucose 1-phosphate; L-Rhamnono-1,4-lactone; GDP-6-deoxy-D-mannose; beta-D-Fructose 2-phosphate; 2-Dehydro-3-deoxy-L-fuconate; 2-Dehydro-3-deoxy-L-rhamnonate; (beta-D-Mannuronate)n; Oligouronide with 4-deoxy-alpha-L-erythro-hex-4-enopyranuronosyl group; ADP-mannose; 2-(alpha-D-Mannosyl)-3-phosphoglycerate; 2-O-(alpha-D-Mannosyl)-D-glycerate; L-Fucono-1,5-lactone; D-Allulose 6-phosphate; 2,4-Diketo-3-deoxy-L-fuconate; beta-L-Fucopyranose

Modules complete in this genome:
  GDP-L-Fuc biosynthesis, GDP-Man => GDP-L-Fuc (M01016)
  GDP-Man biosynthesis, Fru-6P => GDP-Man (M01000)

Related pathways:
  Glycolysis / Gluconeogenesis; Galactose metabolism; Ascorbate and aldarate metabolism; Amino sugar and nucleotide sugar metabolism; Pyruvate metabolism
